FGF12: predicted functional interactions
Reactome functional interaction network. Organism: Homo sapiens.

- FGF12 has a predicted functional interaction (classifier score) with FGF14 (0.92), FGF17 (0.89).